Histidine metabolism in Rikenella microfusus DSM 15922
Subsystem of AGORA2 Rikenella microfusus DSM 15922, a genome-scale metabolic model of Rikenella microfusus DSM 15922, version 2.01. It holds 10 reactions and 9 genes.

1. ATP phosphoribosyltransferase, EC 2.4.2.17
   ATP + 5-Phospho-alpha-D-ribose 1-diphosphate -> Diphosphate + 1-(5-Phosphoribosyl)-ATP  (cytosol)
   Genes: hisG

2. phosphoribosyl-ATP pyrophosphatase, EC 3.6.1.31
   H2O + 1-(5-Phosphoribosyl)-ATP -> H+ + Diphosphate + 1-(5-Phosphoribosyl)-AMP  (cytosol)
   Genes: hisIE and hisIE

3. phosphoribosyl-AMP cyclohydrolase, EC 3.5.4.19
   H2O + 1-(5-Phosphoribosyl)-AMP -> 1-(5-Phosphoribosyl)-5-[(5-phosphoribosylamino)methylideneamino]imidazole-4-carboxamide  (cytosol)
   Genes: hisIE and hisIE

4. 1-(5-phosphoribosyl)-5-[(5-phosphoribosylamino)methylideneamino)imidazole-4-carboxamide isomerase, EC 5.3.1.16
   1-(5-Phosphoribosyl)-5-[(5-phosphoribosylamino)methylideneamino]imidazole-4-carboxamide <-> 5-[(5-phospho-1-deoxyribulos-1-ylamino)methylideneamino]-1-(5-phosphoribosyl)imidazole-4-carboxamide  (cytosol)
   Genes: hisA

5. Imidazole-glycerol-3-phosphate synthase, EC 2.4.2.-
   L-glutamine + 5-[(5-phospho-1-deoxyribulos-1-ylamino)methylideneamino]-1-(5-phosphoribosyl)imidazole-4-carboxamide -> 5-Amino-1-(5-Phospho-D-ribosyl)imidazole-4-carboxamide + D-erythro-1-(Imidazol-4-yl)glycerol 3-phosphate + L-glutamate + H+  (cytosol)
   Genes: hisF and hisH

6. histidinol-phosphatase, EC 3.1.3.15
   H2O + L-Histidinol phosphate -> L-Histidinol + phosphate  (cytosol)
   Genes: RIKMI_RS0100650

7. L-histidinol:NAD+ oxidoreductase
   L-Histidinol + NAD+ <-> H+ + L-Histidinal + NADH  (cytosol)
   Genes: hisD

8. L-histidinal:NAD+ oxidoreductase
   H2O + L-Histidinal + NAD+ -> 2 H+ + L-histidine + NADH  (cytosol)
   Genes: hisD

9. Imidazole Acetaldeyde Dehydrogenase, EC 1.2.1.3
   H2O + imidazole-4-acetaldehyde + NAD+ -> 2 H+ + imidazol-4-ylacetate + NADH  (cytosol)
   Genes: RIKMI_RS0111250

10. iad[c] amidohydrolase, EC 3.5.1.4
   H2O + Indole-3-acetamide -> indole-3-acetate + Ammonium  (cytosol)
   Genes: RIKMI_RS0100135

Genes: hisG, hisD, RIKMI_RS0100650, hisF, hisH, RIKMI_RS0111250, RIKMI_RS0100135, hisIE, hisA